# Chromatin organisation > nucleosome remodeling

Organism: Sequoiadendron giganteum
Source: MapMan bin assignment (PLAZA 5.0)

Chromatin organisation > nucleosome remodeling > SWI/SNF chromatin remodeling complexes (26):
SEGI_01321, SEGI_04280, SEGI_04704, SEGI_09106, SEGI_10759, SEGI_11867, SEGI_11956, SEGI_13837, SEGI_16038, SEGI_18061, SEGI_18662, SEGI_19130, SEGI_24250, SEGI_26086, SEGI_28733, SEGI_30382, SEGI_32037, SEGI_32604, SEGI_34221, SEGI_34234, SEGI_36420, SEGI_37190, SEGI_39287, SEGI_40040, SEGI_40932,
SEGI_41155

Chromatin organisation > nucleosome remodeling > ISWI chromatin remodeling complexes (16):
SEGI_01121, SEGI_22924, SEGI_30380, SEGI_19215, SEGI_31201, SEGI_33374, SEGI_36901, SEGI_09767, SEGI_16181, SEGI_06653, SEGI_39795, SEGI_24532, SEGI_31438, SEGI_08770, SEGI_27259, SEGI_17867

Chromatin organisation > nucleosome remodeling > INO80 chromatin remodeling complex (7):
SEGI_00696, SEGI_10397, SEGI_17334, SEGI_22941, SEGI_26540, SEGI_27113, SEGI_32478

Chromatin organisation > nucleosome remodeling > SWR1 chromatin remodeling complex (9):
SEGI_31870, SEGI_29063, SEGI_07638, SEGI_23040, SEGI_10499, SEGI_18233, SEGI_01343, SEGI_35053, SEGI_12666

Chromatin organisation > nucleosome remodeling > ETL1 chromatin remodeling complex (1):
SEGI_32168

Chromatin organisation > nucleosome remodeling > CHD chromatin remodeling activities (3):
SEGI_33990 SEGI_37148 SEGI_40217

Chromatin organisation > nucleosome remodeling > other chromatin remodeling activities (9):
SEGI_10641, SEGI_23197, SEGI_24237, SEGI_24909, SEGI_26880, SEGI_29164, SEGI_32379, SEGI_35829, SEGI_38041

Identifier: 12.4
Parent bin: Chromatin organisation
Child terms with annotated genes: Chromatin organisation > nucleosome remodeling > SWI/SNF chromatin remodeling complexes (26); Chromatin organisation > nucleosome remodeling > ISWI chromatin remodeling complexes (16); Chromatin organisation > nucleosome remodeling > INO80 chromatin remodeling complex (7); Chromatin organisation > nucleosome remodeling > SWR1 chromatin remodeling complex (9); Chromatin organisation > nucleosome remodeling > ETL1 chromatin remodeling complex (1); Chromatin organisation > nucleosome remodeling > CHD chromatin remodeling activities (3); Chromatin organisation > nucleosome remodeling > other chromatin remodeling activities (9)
